AGORA2 Enterococcus hirae ATCC 9790: genome-scale metabolic model of Enterococcus hirae ATCC 9790 (version 2.01)
AGORA2 reconstructs the metabolism of human-associated microbes: drafts from KBase/ModelSEED refined with the DEMETER pipeline (Heinken et al. 2023, PMID 36658342).

The model has 1148 reactions, 1038 metabolites and 808 genes. Metabolites by compartment: cytosol 888, extracellular space 150.

Subsystems (reactions, genes):
- Exchange/demand reaction: 163, 122
- Transport, extracellular: 155, 180
- Glycerophospholipid metabolism: 114, 20
- Fatty acid synthesis: 93, 6
- Cell wall biosynthesis: 65, 27
- Nucleotide interconversion: 64, 34
- Glycolysis/gluconeogenesis: 27, 46
- Pyrimidine synthesis: 23, 18
- Arginine and proline metabolism: 21, 25
- Pentose phosphate pathway: 20, 24
- Folate metabolism: 19, 14
- Peptide metabolism: 18, 4
- Starch and sucrose metabolism: 18, 19
- Pyruvate metabolism: 17, 21
- Ubiquinone and other terpenoid-quinone biosynthesis: 16, 9
- Aminosugar metabolism: 14, 17
- Methionine and cysteine metabolism: 14, 19
- Fructose and mannose metabolism: 14, 17
- Vitamin B2 metabolism: 12, 10
- Terpenoid backbone biosynthesis: 12, 8
- Pyrimidine catabolism: 12, 9
- Fatty acid oxidation: 11, 5
- Purine synthesis: 11, 13
- Phenylalanine metabolism: 11, 13
- NAD metabolism: 11, 9
- Lysine metabolism: 10, 8
- CoA synthesis: 10, 10
- Glycine, serine, alanine, and threonine metabolism: 10, 13
- Thiamine metabolism: 10, 18
- Propanoate metabolism: 8, 8
- Purine catabolism: 8, 6
- Valine, leucine, and isoleucine metabolism: 8, 5
- Alanine and aspartate metabolism: 8, 10
- Vitamin B12 metabolism: 7, 3
- Reactions with no subsystem: 7, 20
- Galactose metabolism: 7, 12
- Tyrosine metabolism: 6, 11
- Pentose and glucuronate interconversions: 6, 9
- Squalene and cholesterol synthesis: 6, 8
- Glutathione metabolism: 5, 8
- Biotin metabolism: 5, 7
- Citric acid cycle: 5, 4
- Plant polysaccharide degradation: 5, 9
- Nucleotide salvage pathway: 4, 4
- Urea cycle: 4, 4
- Cholesterol metabolism: 4, 5
- Bile acid metabolism: 4, 2
- Glutamate metabolism: 4, 4
- Butanoate metabolism: 3, 2
- Vitamin B6 metabolism: 3, 4
- Selenoamino acid metabolism: 3, 3
- Inositol phosphate metabolism: 3, 1
- Ascorbate and aldarate metabolism: 2, 3
- Nucleotide sugar metabolism: 2, 3
- Lipopolysaccharide biosynthesis: 2, 2
- Unassigned: 2, 3
- ROS detoxification: 2, 3
- Sulfur metabolism: 2, 5
- Glyoxylate and dicarboxylate metabolism: 2, 1
- Benzoate degradation: 1, 1
- Beta-alanine metabolism: 1, 1
- Tryptophan metabolism: 1, 1
- Heme synthesis: 1, 1
- Drug metabolism: 1, 1
- Histidine metabolism: 1, 2
- Heparan sulfate degradation: 1, 2
- tRNA Charging: 1, 1
- O-glycan degradation: 1, 10
- Nitrogen metabolism: 1, 1
- Oxidative phosphorylation: 1, 1
- Vitamin A metabolism: 1, 3
- Lipoate metabolism: 1, 3
- Others: 1, 1
- CoA catabolism: 1, 1
- Bile acid synthesis: 1, 3

Biomass reaction biomass085: 0.0079397 10-Formyltetrahydrofolate + 0.0079397 2-Demethylmenaquinone 8 + 0.0079397 5-Methyltetrahydrofolate + 0.0079397 acyl carrier protein + 0.0018061 Peptidoglycan polymer (n subunits) + 0.0079397 Adenosylcobalamin + 0.0018061 Anteisoheptadecanoyllipoteichoic acid (n=24), linked, unsubstituted + 0.0018061 Anteisoheptadecanoyllipoteichoic acid (n=24), linked, N-acetyl-D-glucosamine + 0.0018061 Anteisoheptadecanoyllipoteichoic acid (n=24), linked, D-alanine substituted + 0.0018061 Anteisoheptadecanoyllipoteichoic acid (n=24), linked, glucose substituted + 0.26756 L-alanine + 0.0079397 S-Adenosyl-L-methionine + 0.1934 L-arginine + 0.14833 L-asparagine + 0.14833 L-aspartate + 41.2914 ATP + 0.0079397 calcium(2+) + 0.0079397 Chloride + 0.0085871 cardiolipin (tetraoctadecanoyl, n-C18:0) + 0.0085871 cardiolipin (14-methyl-hexadecanoyl, anteiso-C17) + 0.0085871 cardiolipin (15-methyl-hexadecanoyl, iso-C17) + 0.0079397 Coenzyme A + 0.0079397 Co2+ + 0.026124 CTP + 0.0079397 Cu2+ + 0.056954 L-cysteine + 0.016959 dATP + 0.0099176 dCTP + 0.0099176 dGTP + DNA replication + 0.016959 dTTP + 0.0079397 Flavin adenine dinucleotide oxidized + 0.0079397 Fe2+ + 0.0079397 Fe3+ + 0.26101 L-glutamine + 0.26101 L-glutamate + 0.40933 Glycine + 0.0018061 glycerol teichoic acid (n=45), linked, unsubstituted + 0.0018061 glycerol teichoic acid (n=45), linked, D-ala substituted + 0.0018061 glycerol teichoic acid (n=45), linked, glucose substituted + 0.0079397 Reduced glutathione + 0.042403 GTP + 41.257 proton + 0.081948 L-histidine + 0.0018061 Isoheptadecanoyllipoteichoic acid (n=24), linked, unsubstituted + 0.0018061 Isoheptadecanoyllipoteichoic acid (n=24), linked, N-acetyl-D-glucosamine + 0.0018061 Isoheptadecanoyllipoteichoic acid (n=24), linked, D-alanine substituted + 0.0018061 Isoheptadecanoyllipoteichoic acid (n=24), linked, glucose substituted + 0.27043 L-isoleucine + 0.0079397 potassium + 0.34746 L-leucine + 0.3237 L-lysine + 0.1135 L-methionine + 0.0079397 magnesium + 0.0079397 Mn2+ + 0.0079397 Menaquinone 8 + 0.0079397 Nicotinamide adenine dinucleotide + 0.0079397 Nicotinamide adenine dinucleotide phosphate + 0.0085871 phosphatidylethanolamine (dioctadecanoyl, n-C18:0) + 0.0085871 Phosphatidylethanolamine (14-methyl-hexadecanoyl, anteiso-C17) + 0.0085871 Phosphatidylethanolamine (15-methyl-hexadecanoyl, iso-C17) + 0.0085871 Phosphatidylglycerol (dioctadecanoyl, n-C18:0) + 0.0085871 Phosphatidylglycerol (14-methyl-hexadecanoyl, anteiso-C17) + 0.0085871 Phosphatidylglycerol (15-methyl-hexadecanoyl, iso-C17) + 0.17619 L-phenylalanine + 0.0079397 Protoheme + 0.16103 L-proline + Protein biosynthesis + 0.0079397 Putrescine + 0.0079397 Pyridoxal 5-phosphate + 0.0079397 Ubiquinone-8 + 0.0079397 Riboflavin + RNA transcription + 0.21675 L-serine + 0.0079397 Siroheme + 0.0079397 sulfate + 0.0079397 Spermidine + 0.0018061 Stearoyllipoteichoic acid (n=24), linked, unsubstituted + 0.0018061 Stearoyllipoteichoic acid (n=24), linked, N-acetyl-D-glucosamine + 0.0018061 Stearoyllipoteichoic acid (n=24), linked, D-alanine substituted + 0.0018061 Stearoyllipoteichoic acid (n=24), linked, glucose substituted + 0.0018061 minor teichoic acid (acetylgalactosamine glucose phosphate, n=30) + 0.0079397 5,6,7,8-Tetrahydrofolate + 0.0079397 Thiamine diphosphate + 0.18684 L-threonine + 0.054496 L-tryptophan + 0.11104 L-tyrosine + 0.0018061 Undecaprenyl diphosphate + 0.001806 UDP-D-glucuronate + 0.028225 UTP + 0.30772 L-valine + 0.0079397 Zinc => 0.0072242 Peptidoglycan polymer (n-1 subunits) + 41.257 ADP + 0.0079397 apoprotein + Produced biomass + 0.0079397 Cobinamide + 0.0079397 5,6-Dimethylbenzimidazole + 45.354 Water + 41.2491 hydrogenphosphate + 0.1849 Diphosphate